# Cellular respiration > tricarboxylic acid cycle > succinate dehydrogenase complex > components

Organism: Oryza sativa Japonica Group
Source: MapMan bin assignment (MapMan store resource 541)

Cellular respiration > tricarboxylic acid cycle > succinate dehydrogenase complex > components > flavoprotein component SDH1 (1):
- LOC4342350 (succinate dehydrogenase [ubiquinone] flavoprotein subunit, mitochondrial-like)

Cellular respiration > tricarboxylic acid cycle > succinate dehydrogenase complex > components > iron-sulphur component SDH2 (2):
LOC4346890 LOC4344541

Cellular respiration > tricarboxylic acid cycle > succinate dehydrogenase complex > components > membrane-anchor component SDH3 (2):
LOC4328125, LOC4343404

Cellular respiration > tricarboxylic acid cycle > succinate dehydrogenase complex > components > membrane-anchor component SDH4 (2):
- LOC4326521 (succinate dehydrogenase subunit 4, mitochondrial-like)
- LOC4338591 (succinate dehydrogenase subunit 4, mitochondrial-like)

Cellular respiration > tricarboxylic acid cycle > succinate dehydrogenase complex > components > component SDH5 (1):
LOC4335816

Cellular respiration > tricarboxylic acid cycle > succinate dehydrogenase complex > components > component SDH6 (1):
LOC4344494

Cellular respiration > tricarboxylic acid cycle > succinate dehydrogenase complex > components > component SDH7 (1):
- LOC4346939 (succinate dehydrogenase subunit 7, mitochondrial-like)

Cellular respiration > tricarboxylic acid cycle > succinate dehydrogenase complex > components > component SDH8 (1):
LOC112939252

Identifier: 2.3.6.1
Parent bin: Cellular respiration > tricarboxylic acid cycle > succinate dehydrogenase complex
Child terms with annotated genes: Cellular respiration > tricarboxylic acid cycle > succinate dehydrogenase complex > components > flavoprotein component SDH1 (1); Cellular respiration > tricarboxylic acid cycle > succinate dehydrogenase complex > components > iron-sulphur component SDH2 (2); Cellular respiration > tricarboxylic acid cycle > succinate dehydrogenase complex > components > membrane-anchor component SDH3 (2); Cellular respiration > tricarboxylic acid cycle > succinate dehydrogenase complex > components > membrane-anchor component SDH4 (2); Cellular respiration > tricarboxylic acid cycle > succinate dehydrogenase complex > components > component SDH5 (1); Cellular respiration > tricarboxylic acid cycle > succinate dehydrogenase complex > components > component SDH6 (1); Cellular respiration > tricarboxylic acid cycle > succinate dehydrogenase complex > components > component SDH7 (1); Cellular respiration > tricarboxylic acid cycle > succinate dehydrogenase complex > components > component SDH8 (1)
